Glycolysis/gluconeogenesis in Propionibacterium acidifaciens F0233
Subsystem of AGORA2 Propionibacterium acidifaciens F0233, a genome-scale metabolic model of Propionibacterium acidifaciens F0233, version 2.01. It holds 21 reactions and 25 genes.
Reactions are grouped by the subsystem they have in other AGORA2 strains.

- Acetate + ATP + CoA => Acetyl-CoA + AMP + Diphosphate in the cytoplasm. Acetyl Coenzyme A Synthetase (EC 6.2.1.1), no gene assigned.
- Ethanol + NAD+ <=> Acetaldehyde + H+ + NADH in the cytoplasm. alcohol dehydrogenase (ethanol) (EC 1.1.1.1, 1.1.1.71), encoded by HMPREF0682_RS02805 or HMPREF0682_RS03335.
- D-Glycerate 2-phosphate <=> H2O + Phosphoenolpyruvate in the cytoplasm. Enolase (EC 4.2.1.11), encoded by HMPREF0682_RS09105.
- ADP + H+ + Phosphoenolpyruvate => ATP + Pyruvate in the cytoplasm. Pyruvate Kinase (EC 2.7.1.40), encoded by HMPREF0682_RS11055.
- ATP + phosphate + Pyruvate => AMP + H+ + Phosphoenolpyruvate + Diphosphate in the cytoplasm. Pyruvate,phosphate dikinase. (EC 2.7.9.1), encoded by HMPREF0682_RS11455.
- ATP + D-Fructose 1-phosphate => ADP + D-Fructose 1,6-bisphosphate + H+ in the cytoplasm. fructose-1-phosphate kinase (EC 2.7.1.56), encoded by unknown gene and HMPREF0682_RS02480.
- D-Fructose 1,6-bisphosphate <=> Dihydroxyacetone phosphate + Glyceraldehyde 3-phosphate in the cytoplasm. Fructose-Bisphosphate Aldolase (EC 4.1.2.13), encoded by HMPREF0682_RS04885 or HMPREF0682_RS12400 or HMPREF0682_RS05590.
- Dihydroxyacetone phosphate <=> Glyceraldehyde 3-phosphate in the cytoplasm. Triose-Phosphate Isomerase (EC 5.3.1.1), encoded by HMPREF0682_RS07335 or HMPREF0682_RS07750 or HMPREF0682_RS11690 or HMPREF0682_RS04880.
- Glyceraldehyde 3-phosphate + NAD+ + phosphate <=> 3-Phospho-D-glyceroyl phosphate + H+ + NADH in the cytoplasm. Glyceraldehyde-3-Phosphate Dehydrogenase (EC 1.2.1.12, 1.2.1.59), encoded by HMPREF0682_RS07740.
- 3-Phospho-D-glyceroyl phosphate + H2O => 3-Phospho-D-glycerate + H+ + phosphate in the cytoplasm. Acylphosphatase (EC 3.6.1.7), encoded by HMPREF0682_RS09165.
- 3-Phospho-D-glycerate + ATP <=> 3-Phospho-D-glyceroyl phosphate + ADP in the cytoplasm. Phosphoglycerate Kinase (EC 2.7.2.3), encoded by HMPREF0682_RS07745.
- D-Glycerate 2-phosphate <=> 3-Phospho-D-glycerate in the cytoplasm. Phosphoglycerate Mutase (EC 5.4.2.1, 5.4.2.11, 5.4.2.12), encoded by HMPREF0682_RS00910 or HMPREF0682_RS07255 or HMPREF0682_RS10065.
- ATP + D-Glucose 1-phosphate + H+ => ADP alpha-D-glucoside(2-) + Diphosphate in the cytoplasm. glucose-1-phosphate adenylyltransferase (EC 2.7.7.27), encoded by unknown gene and HMPREF0682_RS11740.
- L-lactate [cytoplasm] + NAD+ [cytoplasm] => H+ [extracellular] + NADH [cytoplasm] + Pyruvate [cytoplasm]. Bifurcating L-Lactate Dehydrogenase, no gene assigned.
- dihydrolipoamide + NAD+ => H+ + lipoamide + NADH in the cytoplasm. pyruvate dehydrogenase (dihydrolipoamide dehydrogenase) (EC 1.8.1.4), encoded by HMPREF0682_RS00900 or HMPREF0682_RS09680.
- ATP + D-Tagatose 6-phosphate => ADP + H+ + D-Tagatose 1,6-biphosphate in the cytoplasm. Phosphofructokinase (EC 2.7.1.11), encoded by (unknown gene and HMPREF0682_RS02480) or HMPREF0682_RS09735.
- D-Glucose 1-phosphate <=> D-Glucose 6-phosphate in the cytoplasm. Phosphoglucomutase (EC 5.4.2.2, 5.4.2.5, 5.4.2.8), encoded by HMPREF0682_RS07450.
- D-Glucose 6-phosphate <=> beta-D-glucose 6-phosphate in the cytoplasm. alpha-D-Glucose 6-phosphate ketol-isomerase (EC 5.3.1.9), encoded by HMPREF0682_RS06570.
- beta-D-glucose 6-phosphate <=> D-Fructose 6-phosphate in the cytoplasm. beta-D-Glucose 6-phosphate ketol-isomerase (EC 5.3.1.9), encoded by HMPREF0682_RS06570.
- ATP + D-Fructose 6-phosphate => ADP + D-Fructose 1,6-bisphosphate + H+ in the cytoplasm. Phosphofructokinase (EC 2.7.1.11), encoded by HMPREF0682_RS09735.
- D-Glucose 6-phosphate <=> D-Fructose 6-phosphate in the cytoplasm. Glucose-6-Phosphate Isomerase (EC 5.3.1.9), encoded by HMPREF0682_RS06570.

Genes: HMPREF0682_RS09165, HMPREF0682_RS02805, HMPREF0682_RS03335, HMPREF0682_RS09105, HMPREF0682_RS04885, HMPREF0682_RS12400, HMPREF0682_RS05590, HMPREF0682_RS02480, HMPREF0682_RS06570, HMPREF0682_RS07740, HMPREF0682_RS11740, HMPREF0682_RS00900, HMPREF0682_RS09680, HMPREF0682_RS09735, HMPREF0682_RS07745, HMPREF0682_RS00910, HMPREF0682_RS07255, HMPREF0682_RS10065, HMPREF0682_RS07450, HMPREF0682_RS11455, HMPREF0682_RS11055, HMPREF0682_RS07335, HMPREF0682_RS07750, HMPREF0682_RS11690, HMPREF0682_RS04880